DTTP biosynthesis in Longimicrobium terrae

Class: Pyrimidine metabolism. Proteins placed by automatic annotation (unreviewed entries).

Member: thymidylate synthase (FAD) (EC 2.1.1.148). Genes: thyX (HNQ61_000547, A0A841GWU9)
  dUMP + (6R)-5,10-methylene-5,6,7,8-tetrahydrofolate + NADPH + H(+) = dTMP + (6S)-5,6,7,8-tetrahydrofolate + NADP(+) [RHEA:29043]
